Organism: Triticum turgidum
Source: MapMan bin assignment (PLAZA 5.0)

Genes assigned to this bin (2):
- TRITD7Bv1G062920
- TRITD7Av1G088760

MapMan bin: Protein homeostasis > ubiquitin-proteasome system > ubiquitin-fold protein deconjugation > RUB deconjugation > COP9 signalosome complex > component CSN6
Identifier: 19.2.3.3.1.6
Parent bin: Protein homeostasis > ubiquitin-proteasome system > ubiquitin-fold protein deconjugation > RUB deconjugation > COP9 signalosome complex
